Glycine, serine and threonine metabolism - Mycoplasma cottewii
KEGG pathway mcot00260
Organism: Mycoplasma cottewii (Prokaryotes > Bacteria > Mycoplasmatota > Mycoplasma)
Derived from the reference map by orthology, which does not show that the pathway is active here.
Class: Metabolism > Amino acid metabolism

Reactions
* Glycine <=> L-Serine. 5,10-Methylenetetrahydrofolate + Glycine + H2O <=> Tetrahydrofolate + L-Serine (R00945, EC 2.1.2.1). Catalysed by glycine hydroxymethyltransferase: NX779_00610.
* Dihydrolipoylprotein => Lipoylprotein. Dihydrolipoylprotein + NAD+ <=> Lipoylprotein + NADH + H+ (R03815, EC 1.8.1.4). Catalysed by dihydrolipoyl dehydrogenase: NX779_02095, lpdA (NX779_02590).
* 2-Phospho-D-glycerate <=> 3-Phospho-D-glycerate (R01518, EC 5.4.2.12). Catalysed by 2,3-bisphosphoglycerate-independent phosphoglycerate mutase: gpmI (NX779_00975).
